Organism: Micromonospora lupini str. Lupac 08. Proteins placed by automatic annotation (unreviewed entries).

Sub-pathway: malonyl-CoA from acetyl-CoA
Step 1 of 1: acetyl-CoA carboxytransferase (EC 2.1.3.15). Genes: accA (MILUP08_43831, I0L520)
  N(6)-carboxybiotinyl-L-lysyl-[protein] + acetyl-CoA = N(6)-biotinyl-L-lysyl-[protein] + malonyl-CoA [RHEA:54728]

Pathway: malonyl-CoA biosynthesis (lipid metabolism) in Micromonospora lupini str. Lupac 08.
